Pathway: Porphyrin metabolism - Ficedula albicollis (collared flycatcher)
KEGG pathway fab00860
Organism: Ficedula albicollis (collared flycatcher) (Eukaryotes > Animals > Birds > Passeriformes)
Projected from a reference pathway through KEGG orthologs, so not all of it need apply to this organism.
Class: Metabolism > Metabolism of cofactors and vitamins

Porphyrins are a group of chemical compounds with the backbone ring structure consisting of four linked pyrrole units. Metal complexes of porphyrins, as well as those of corrinoids with the one-carbon shorter ring structure, play important biological roles. They include iron-containing heme, magnesium-containing chlorophyll, nickel-containing coenzyme F430 and cobalt-containing cobamide (such as vitamin B12 coenzyme) as shown in this map.

## Heme biosynthesis, plants and bacteria, glutamate => heme (module M00121, partly present)
1. L-Glutamate => L-Glutamyl-tRNA(Glu). tRNA(Glu) + L-Glutamate + ATP <=> L-Glutamyl-tRNA(Glu) + Diphosphate + AMP (R05578, EC 6.1.1.17). Catalysed by glutamyl-tRNA synthetase: EARS2 (101822071); bifunctional glutamyl/prolyl-tRNA synthetase: EPRS1 (101806227).
2. L-Glutamyl-tRNA(Glu) => (S)-4-Amino-5-oxopentanoate. Reaction R04109. No gene is listed for this step.
3. (S)-4-Amino-5-oxopentanoate => 5-Aminolevulinate. Reaction R02272. No gene is listed for this step.
4. 5-Aminolevulinate => Porphobilinogen. 2 5-Aminolevulinate <=> Porphobilinogen + 2 H2O (R00036, EC 4.2.1.24). Catalysed by porphobilinogen synthase: ALAD (101819766).
5. Porphobilinogen => Hydroxymethylbilane. 4 Porphobilinogen + H2O <=> Hydroxymethylbilane + 4 Ammonia (R00084, EC 2.5.1.61). Catalysed by hydroxymethylbilane synthase: HMBS (101807108).
6. Hydroxymethylbilane => Uroporphyrinogen III. Hydroxymethylbilane <=> Uroporphyrinogen III + H2O (R03165, EC 4.2.1.75). Catalysed by uroporphyrinogen-III synthase: UROS (101812367).
7. Uroporphyrinogen III => Coproporphyrinogen III. Uroporphyrinogen III <=> Coproporphyrinogen III + 4 CO2 (R03197, EC 4.1.1.37). Catalysed by uroporphyrinogen decarboxylase: UROD (101817933).
8. Coproporphyrinogen III => Protoporphyrinogen IX. Coproporphyrinogen III + Oxygen <=> Protoporphyrinogen IX + 2 CO2 + 2 H2O (R03220, EC 1.3.3.3). Catalysed by coproporphyrinogen III oxidase: CPOX (101820973).
9. Protoporphyrinogen IX => Protoporphyrin. Reaction R03222 or R09489 or R12605. No gene is listed for this step.
10. Protoporphyrin => Heme. Protoporphyrin + Fe2+ <=> Heme + 2 H+ (R00310, EC 4.98.1.1). Catalysed by protoporphyrin/coproporphyrin ferrochelatase: FECH (101813523).

## Further reactions
  Cob(II)yrinate a,c diamide => Adenosyl cobyrinate a,c diamide. 2 ATP + 2 Cob(II)yrinate a,c diamide + [Reduced NADPH---hemoprotein reductase] <=> 2 Triphosphate + 2 Adenosyl cobyrinate a,c diamide + [Oxidized NADPH---hemoprotein reductase] (R12184, EC 2.5.1.17). Catalysed by cob(I)alamin adenosyltransferase: MMAB (101810957).
  Coproporphyrin III => Fe-coproporphyrin III. Fe-coproporphyrin III + 2 H+ <=> Coproporphyrin III + Fe2+ (R11329, EC 4.99.1.9). Catalysed by protoporphyrin/coproporphyrin ferrochelatase: FECH.
  Glycine => 5-Aminolevulinate. Succinyl-CoA + Glycine <=> 5-Aminolevulinate + CoA + CO2 (R00830, EC 2.3.1.37). Catalysed by 5-aminolevulinate synthase: ALAS1 (101813119).
  Cob(I)yrinate a,c diamide => Adenosyl cobyrinate a,c diamide. Cob(I)yrinate a,c diamide + ATP <=> Adenosyl cobyrinate a,c diamide + Triphosphate (R05220, EC 2.5.1.17). Catalysed by cob(I)alamin adenosyltransferase: MMAB.
  Uroporphyrinogen I => Coproporphyrinogen I. Uroporphyrinogen I <=> Coproporphyrinogen I + 4 CO2 (R04972, EC 4.1.1.37). Catalysed by uroporphyrinogen decarboxylase: UROD.
  Heme <=> Biliverdin + Fe2+. Heme + 3 [Reduced NADPH---hemoprotein reductase] + 3 Oxygen <=> Biliverdin + CO + Fe2+ + 3 [Oxidized NADPH---hemoprotein reductase] + 3 H2O (R00311, EC 1.14.14.18). Catalysed by heme oxygenase 1: HMOX1 (101817317); heme oxygenase 2: HMOX2 (101817237).
  Fe2+ => Fe3+. Oxygen + 4 Fe2+ + 4 H+ <=> 4 Fe3+ + 2 H2O (R00078, EC 1.16.3.1). Catalysed by ferritin heavy chain: FTH1 (101810471); ceruloplasmin: CP (101821073); hephaestin: HEPH (101806615), HEPHL1 (101810020); frataxin: FXN (101807729).
  Biliverdin => Bilirubin. Bilirubin + NAD+ <=> Biliverdin + NADH + H+ (R02391, EC 1.3.1.24). Catalysed by biliverdin reductase: BLVRA (101818701).
  Bilirubin => Bilirubin beta-diglucuronide. 2 UDP-glucuronate + Bilirubin <=> 2 UDP + Bilirubin beta-diglucuronide (R02389, EC 2.4.1.17). Catalysed by glucuronosyltransferase: 101813090, UGT2B17 (101813682), 101816485, 101816874, UGT1A1 (101817057), 101818561, 101818752, 101818948, 101821535.
  Bilirubin beta-diglucuronide => D-Urobilinogen. Bilirubin beta-diglucuronide + 2 H2O + 3 Reduced acceptor <=> D-Urobilinogen + 2 D-Glucuronate + 3 Acceptor (R04979, EC 3.2.1.31). Catalysed by beta-glucuronidase: GUSB (101810074).
  Biliverdin => Bilirubin. Bilirubin + NADP+ <=> Biliverdin + NADPH + H+ (R02393, EC 1.3.1.24). Catalysed by biliverdin reductase: BLVRA.
  Heme => Cytochrome c. Cytochrome c <=> Apocytochrome c + Heme (R02480, EC 4.4.1.17). Catalysed by cytochrome c heme-lyase: 101813169.
  Heme => Heme O. Heme + H2O + trans,trans-Farnesyl diphosphate <=> Heme O + Diphosphate (R07411, EC 2.5.1.141). Catalysed by heme o synthase: 101817753.
  Heme O => Heme A. Heme O + H2O + 2 Acceptor <=> Heme A + 2 Reduced acceptor (R07412, EC 1.17.99.9). Catalysed by heme a synthase: COX15 (101819171).
  Cob(I)alamin => Cobamide coenzyme. ATP + Cob(I)alamin <=> Triphosphate + Cobamide coenzyme (R01492, EC 2.5.1.17). Catalysed by cob(I)alamin adenosyltransferase: MMAB.
  Cobinamide => Adenosyl cobinamide. ATP + Cobinamide <=> Triphosphate + Adenosyl cobinamide (R07268, EC 2.5.1.17). Catalysed by cob(I)alamin adenosyltransferase: MMAB.
